Protein lipoylation via endogenous pathway in Apophysomyces ossiformis

Class: Protein modification. Proteins placed by automatic annotation (unreviewed entries).

Sub-pathway: protein N(6)-(lipoyl)lysine from octanoyl-[acyl-carrier-protein]
Step 2 of 2: lipoyl synthase (EC 2.8.1.8). Genes: EC973_005634 (A0A8H7EK24)
  [[Fe-S] cluster scaffold protein carrying a second [4Fe-4S](2+) cluster] + N(6)-octanoyl-L-lysyl-[protein] + 2 oxidized [2Fe-2S]-[ferredoxin] + 2 S-adenosyl-L-methionine + 4 H(+) = [[Fe-S] cluster scaffold protein] + N(6)-[(R)-dihydrolipoyl]-L-lysyl-[protein] + 4 Fe(3+) + 2 hydrogen sulfide + 2 5'-deoxyadenosine + 2 L-methionine + 2 reduced [2Fe-2S]-[ferredoxin] [RHEA:16585]

Not placed at a step:
Other members. Genes: EC973_007488 (A0A8H7BPQ6)
